Grin3b
Organism: Rattus norvegicus (translated from human by orthology)
Evidence: text mining, prediction, high-throughput screens or automatic expansion of pathway diagrams; not curated as such by hand
Identifier: F1LPZ6

Text-mined or predicted regulation:
1. Transcription factors without a cited paper, each regulates transcription of Grin3b: A0A8I5ZMQ8 [ENCODE-proximal, PAZAR, DoRothEA confidence D]; Egr1, Tfap2c [PAZAR, DoRothEA confidence D]; Mbd2 [ReMap, DoRothEA confidence D]